One subsystem of AGORA2 Treponema medium ATCC 700293, a genome-scale metabolic model of Treponema medium ATCC 700293, version 2.01: 3 reactions and 4 genes.

1. Acetylornithine deacetylase, reversible, EC 3.5.1.14, 3.5.1.16
   N(2)-acetyl-L-ornithine + H2O <=> Acetate + Ornithine  (cytosol)
   Genes: HMPREF9195_RS02280 or HMPREF9195_RS02820
   MetaNetX MNXR30607

2. ornithine carbamoyltransferase, EC 2.1.3.3
   Carbamoyl phosphate + Ornithine <=> L-citrulline + H+ + phosphate  (cytosol)
   Genes: HMPREF9195_RS05725 or HMPREF9195_RS02285
   MetaNetX MNXR51003

3. L-Glutamate 5-Semialdehyde Dehydratase (Spontaneous)
   L-Glutamate 5-semialdehyde => 1-Pyrroline-5-carboxylate + H2O + H+  (cytosol)
   Rhea 28237; KEGG R03314; MetaNetX MNXR99897

Genes: HMPREF9195_RS02280, HMPREF9195_RS02820, HMPREF9195_RS05725, HMPREF9195_RS02285

Subsystem: Urea cycle